L-alanine degradation via dehydrogenase pathway in Microvirga tunisiensis

Class: Amino-acid degradation. Proteins placed by automatic annotation (unreviewed entries).

Sub-pathway: NH(3) and pyruvate from L-alanine
Step 1 of 1: alanine dehydrogenase (EC 1.4.1.1). Genes: ald (FS320_32875, A0A5N7MRX4)
  L-alanine + NAD(+) + H2O = pyruvate + NH4(+) + NADH + H(+) [RHEA:18405]
